Organism: Rhizoclosmatium globosum. Proteins placed by automatic annotation (unreviewed entries).

Sub-pathway: D-ribose 5-phosphate from D-ribulose 5-phosphate (non-oxidative stage)
Step 1 of 1: ribose-5-phosphate isomerase (EC 5.3.1.6). Genes: BCR33DRAFT_756979 (A0A1Y2D3Q6)
  aldehydo-D-ribose 5-phosphate = D-ribulose 5-phosphate [RHEA:14657]

Sub-pathway: D-ribulose 5-phosphate from D-glucose 6-phosphate (oxidative stage)
Step 1 of 3: glucose-6-phosphate dehydrogenase (NADP(+)) (EC 1.1.1.49); glucose-6-phosphate dehydrogenase [NAD(P)(+)] (EC 1.1.1.363). Genes: BCR33DRAFT_718262 (A0A1Y2C6Q6)
  D-glucose 6-phosphate + NADP(+) = 6-phospho-D-glucono-1,5-lactone + NADPH + H(+) [RHEA:15841]
Step 2 of 3: 6-phosphogluconolactonase (EC 3.1.1.31). Genes: BCR33DRAFT_857720 (A0A1Y2B4I4)
  6-phospho-D-glucono-1,5-lactone + H2O = 6-phospho-D-gluconate + H(+) [RHEA:12556]
Step 3 of 3: phosphogluconate dehydrogenase (NADP(+)-dependent, decarboxylating) (EC 1.1.1.44). Genes: BCR33DRAFT_786442 (A0A1Y2C5B6)
  6-phospho-D-gluconate + NADP(+) = D-ribulose 5-phosphate + CO2 + NADPH [RHEA:10116]

Sub-pathway: D-xylulose 5-phosphate from D-ribulose 5-phosphate (non-oxidative stage)
Step 1 of 1: ribulose-phosphate 3-epimerase (EC 5.1.3.1). Genes: BCR33DRAFT_370331 (A0A1Y2BZE6)
  D-ribulose 5-phosphate = D-xylulose 5-phosphate [RHEA:13677]

Not placed at a step:
Other members. Genes: BCR33DRAFT_757364 (A0A1Y2CSA4)

Pathway: pentose phosphate pathway (carbohydrate degradation) in Rhizoclosmatium globosum.
